Path2Models BMID000000141464: Betalain biosynthesis
Organism: Arabidopsis lyrata subsp. lyrata
1 reaction and 2 genes.
The model assigns no subsystems; reactions are grouped by the KEGG pathway of their KEGG reaction, so a group may be only a fragment of its pathway. Arrows are two-way because the pipeline did not curate directions.

1. 3,4-Dihydroxy-L-phenylalanine carboxy-lyase (MNXR159_i), EC 4.1.1.25, 4.1.1.28
   H(+) + L-dopa zwitterion ⇌ CO(2) + dopamine  (intracellular)
   Genes: LOC9305556 [ARALYDRAFT_491894] or LOC9322341 [ARALYDRAFT_900384]